Organism: Novacetimonas cocois. Proteins placed by automatic annotation (unreviewed entries).

Sub-pathway: glutathione from L-cysteine and L-glutamate
Step 2 of 2: glutathione synthase (EC 6.3.2.3). Genes: gshB (NJLHNGOC_02640, A0A365Z0H1)
  gamma-L-glutamyl-L-cysteine + glycine + ATP = glutathione + ADP + phosphate + H(+) [RHEA:13557]

Pathway: glutathione biosynthesis (sulfur metabolism) in Novacetimonas cocois.
